Target: A6HEB0
Organism: Rattus norvegicus (translated from human by orthology)
Identifier: A6HEB0

Regulation collected from pathway and interaction resources:
Foxp3 regulates transcription of A6HEB0 [HTRIdb; PMID 20554955]